Organism: Capsella rubella
Source: PlantRegMap
Method: promoter scan with the factor's binding motif, no further support

Genes with the motif in their promoter (110):
Carubv10024578m.g, Carubv10002510m.g, Carubv10003236m.g, Carubv10007073m.g, Carubv10005374m.g, Carubv10022908m.g, Carubv10012061m.g, Carubv10016065m.g, Carubv10001978m.g, Carubv10019019m.g, Carubv10019122m.g, Carubv10020149m.g, Carubv10014443m.g, Carubv10003271m.g, Carubv10025427m.g, Carubv10012487m.g, Carubv10019419m.g, Carubv10000773m.g, Carubv10015981m.g, Carubv10006949m.g, Carubv10021331m.g, Carubv10018902m.g, Carubv10004352m.g, Carubv10001833m.g, Carubv10025606m.g,
Carubv10020472m.g, Carubv10001575m.g, Carubv10022626m.g, Carubv10015511m.g, Carubv10002243m.g, Carubv10026804m.g, Carubv10001728m.g, Carubv10019933m.g, Carubv10028160m.g, Carubv10012317m.g, Carubv10003251m.g, Carubv10007410m.g, Carubv10011062m.g, Carubv10003512m.g, Carubv10015411m.g, Carubv10002672m.g, Carubv10026420m.g, Carubv10003804m.g, Carubv10025658m.g, Carubv10012466m.g, Carubv10003885m.g, Carubv10010812m.g, Carubv10003886m.g, Carubv10028453m.g, Carubv10008962m.g,
Carubv10026360m.g, Carubv10023344m.g, Carubv10020370m.g, Carubv10011046m.g, Carubv10025147m.g, Carubv10006976m.g, Carubv10023103m.g, Carubv10017485m.g, Carubv10007631m.g, Carubv10005172m.g, Carubv10012111m.g, Carubv10017167m.g, Carubv10016498m.g, Carubv10015406m.g, Carubv10000104m.g, Carubv10023449m.g, Carubv10021365m.g, Carubv10005220m.g, Carubv10010000m.g, Carubv10016195m.g, Carubv10025120m.g, Carubv10011133m.g, Carubv10012310m.g, Carubv10017982m.g, Carubv10004406m.g,
Carubv10015552m.g, Carubv10013261m.g, Carubv10000024m.g, Carubv10018685m.g, Carubv10019508m.g, Carubv10003740m.g, Carubv10015470m.g, Carubv10023525m.g, Carubv10004773m.g, Carubv10001270m.g, Carubv10012186m.g, Carubv10015516m.g, Carubv10011050m.g, Carubv10023307m.g, Carubv10012820m.g, Carubv10001288m.g, Carubv10008925m.g, Carubv10025433m.g, Carubv10022319m.g, Carubv10010117m.g, Carubv10020850m.g, Carubv10010252m.g, Carubv10018153m.g, Carubv10024094m.g, Carubv10022792m.g,
Carubv10000330m.g, Carubv10020760m.g, Carubv10023955m.g, Carubv10009396m.g, Carubv10025587m.g, Carubv10016778m.g, Carubv10011578m.g, Carubv10024978m.g, Carubv10021543m.g, Carubv10004574m.g

Regulon: Carubv10028346m.g targets
